Pathway: DNA replication - Pseudaeromonas aegiceratis
KEGG pathway pagi03030
Organism: Pseudaeromonas aegiceratis (Prokaryotes > Bacteria > other Gammaproteobacteria > Pseudaeromonas)
Derived from the reference map by orthology, which does not show that the pathway is active here.
Class: Genetic Information Processing > Replication and repair

## Genes
  dnaQ (ABHF91_11590): (GenBank) DNA polymerase III subunit epsilon [K02342; EC 2.7.7.7]
  dnaE (ABHF91_12315): (GenBank) DNA polymerase III subunit alpha [K02337; EC 2.7.7.7]
  dnaX (ABHF91_08835): (GenBank) DNA polymerase III subunit gamma/tau [K02343; EC 2.7.7.7]
  holB (ABHF91_09260): (GenBank) DNA polymerase III subunit delta' [K02341; EC 2.7.7.7]
  holA (ABHF91_13045): (GenBank) DNA polymerase III subunit delta [K02340; EC 2.7.7.7]
  ABHF91_02950: hypothetical protein [K02344; EC 2.7.7.7]
  ABHF91_14955: DNA polymerase III subunit chi [K02339; EC 2.7.7.7]
  dnaN (ABHF91_00010): (GenBank) DNA polymerase III subunit beta [K02338; EC 2.7.7.7]
  dnaB (ABHF91_13865): (GenBank) replicative DNA helicase [K02314; EC 5.6.2.3]
  dnaG (ABHF91_15530): (GenBank) DNA primase [K02316; EC 2.7.7.101]
  ssb (ABHF91_14705): (GenBank) single-stranded DNA-binding protein [K03111]
  rnhA (ABHF91_11595): (GenBank) ribonuclease HI [K03469; EC 3.1.26.4]
  rnhB (ABHF91_12320): (GenBank) ribonuclease HII [K03470; EC 3.1.26.4]
  polA (ABHF91_16265): (GenBank) DNA polymerase I [K02335; EC 2.7.7.7]
  ligA (ABHF91_05005): (GenBank) NAD-dependent DNA ligase LigA [K01972; EC 6.5.1.2]
